# RNA processing > pre-mRNA splicing > spliceosome-associated non-snRNP factor activities > splicing factor (SLU7)

Organism: Populus trichocarpa
Source: MapMan bin assignment (PLAZA 5.0)

Genes assigned to this bin (2):
- LOC7453862 (pre-mRNA-splicing factor SLU7-A)
- LOC7484720 (pre-mRNA-splicing factor SLU7-A)

Identifier: 16.2.6.9
Parent bin: RNA processing > pre-mRNA splicing > spliceosome-associated non-snRNP factor activities
